alpha-Linolenic acid metabolism - Dickeya chrysanthemi
KEGG pathway dze00592
Organism: Dickeya chrysanthemi (Prokaryotes > Bacteria > Enterobacteria > Dickeya)
Genes are placed on KEGG's reference pathway by orthology. The organism may not use every step.
Only part of this genome's gene assignments is listed here.
Class: Metabolism > Lipid metabolism

Reactions
- 3-Oxo-OPC8-CoA => OPC6-CoA. OPC6-CoA + Acetyl-CoA <=> CoA + 3-Oxo-OPC8-CoA (R07891, EC 2.3.1.16). Catalysed by acetyl-CoA acyltransferase: Dd1591_1340.
- 3-Oxo-OPC6-CoA => OPC4-CoA. OPC4-CoA + Acetyl-CoA <=> CoA + 3-Oxo-OPC6-CoA (R07895, EC 2.3.1.16). Catalysed by acetyl-CoA acyltransferase: Dd1591_1340.
- 3-Oxo-OPC4-CoA => (+)-7-Isojasmonic acid CoA. (+)-7-Isojasmonic acid CoA + Acetyl-CoA <=> CoA + 3-Oxo-OPC4-CoA (R07899, EC 2.3.1.16). Catalysed by acetyl-CoA acyltransferase: Dd1591_1340.
